Gut microbiome atlas model msp_0899: Phenylalanine metabolism
Organism: unclassified Clostridiales 4 (metagenomic species pangenome msp_0899)
5 reactions.
The model file names no subsystems; reactions are grouped by the subsystem or pathway that their identifiers have in BiGG, VMH, KEGG or MetaCyc, so a group may be only a fragment of its pathway.

1. L-Phenylalanine:2-oxoglutarate aminotransferase (rxn00493), EC 2.6.1.1, 2.6.1.1, 2.6.1.9, 2.6.1.5, 2.6.1.57, 2.6.1.58, 2.6.1.9
   2-Oxoglutarate + L-Phenylalanine ⇌ L-Glutamate + Phenylpyruvate  (cytosol)

2. Succinyl-CoA:acetyl-CoA C-acyltransferase (rxn00598), EC 2.3.1.16, 2.3.1.174
   CoA + 3-Oxoadipyl-CoA → Acetyl-CoA + Succinyl-CoA  (cytosol)

3. N-Benzoylglycine amidohydrolase (rxn01037), EC 3.5.1.32
   H2O + Hippurate ⇌ Glycine + Benzoate  (cytosol)

4. Phenylpropanoate:NAD+ delta2-oxidoreductase (rxn01610), EC 1.3.1.31
   NADH + H+ + (E)-Cinnamate → NAD + Phenylpropanoate  (cytosol)

5. Phenylacetate:CoA ligase (rxn01842), EC 6.2.1.30
   ATP + CoA + PACT → PPi + AMP + Phenylacetyl-CoA  (cytosol)